Fatty acids biosynthesis in Phormidium yuhuli AB48

Genome GCF_023983615.1 (Cyanobacteriota); 12 of 15 orthologous groups present.

- AccA, Acetyl-CoA carboxylase alpha subunit (COG0825; EC 6.4.1.2): NEA10_RS04675 (WP_252664101.1, 316 aa)
  hydrogencarbonate + acetyl-CoA + ATP = malonyl-CoA + ADP + phosphate + H(+)
- AccB, Biotin carboxyl carrier protein (COG0511): NEA10_RS14155 (WP_252661479.1, 159 aa)
- AccC, Biotin carboxylase (COG0439; EC 6.3.4.14): NEA10_RS05700 (WP_252664289.1, 541 aa)
  N(6)-biotinyl-L-lysyl-[protein] + hydrogencarbonate + ATP = N(6)-carboxybiotinyl-L-lysyl-[protein] + ADP + phosphate + H(+)
- AccD, Acetyl-CoA carboxylase beta subunit (COG0777; EC 6.4.1.2): NEA10_RS06705 (WP_252664561.1, 314 aa)
  hydrogencarbonate + acetyl-CoA + ATP = malonyl-CoA + ADP + phosphate + H(+)
- FabD, Malonyl CoA-acyl carrier protein transacylase (COG0331; EC 2.3.1.39): NEA10_RS01275 (WP_252665245.1, 299 aa)
  holo-[ACP] + malonyl-CoA = malonyl-[ACP] + CoA
- FabH, 3-oxoacyl-[acyl-carrier-protein] synthase III (COG0332; EC 2.3.1.41;EC 2.3.1.180): NEA10_RS01280 (WP_252663427.1, 334 aa)
  a fatty acyl-[ACP] + malonyl-[ACP] + H(+) = a 3-oxoacyl-[ACP] + holo-[ACP] + CO2; malonyl-[ACP] + acetyl-CoA + H(+) = 3-oxobutanoyl-[ACP] + CO2 + CoA
- FabG, 3-oxoacyl-[acyl-carrier-protein] reductase (COG1028; EC 1.1.1.100): NEA10_RS04610 (WP_252664091.1, 258 aa), NEA10_RS05740 (WP_252664297.1, 231 aa), NEA10_RS16660 (WP_252662479.1, 328 aa), NEA10_RS17840 (WP_252662689.1, 254 aa), NEA10_RS18340 (WP_252662779.1, 407 aa)
  a (3R)-hydroxyacyl-[ACP] + NADP(+) = a 3-oxoacyl-[ACP] + NADPH + H(+)
- FabA, 3-hydroxymyristoyl/3-hydroxydecanoyl-[acyl carrier protein] dehydratase (COG0764; EC 4.2.1.59): NEA10_RS14365 (WP_252661617.1, 168 aa)
  a (3R)-hydroxyacyl-[ACP] = a (2E)-enoyl-[ACP] + H2O
- FabI, Enoyl-[acyl-carrier-protein] reductase (COG0623; EC 1.3.1.9): NEA10_RS16210 (WP_252662400.1, 258 aa)
  a 2,3-saturated acyl-[ACP] + NAD(+) = a (2E)-enoyl-[ACP] + NADH + H(+)
- FabB, 3-oxoacyl-[acyl-carrier-protein] synthase (COG0304; EC 2.3.1.41): NEA10_RS01610 (WP_252663479.1, 381 aa), NEA10_RS18260 (WP_252662766.1, 419 aa)
  a fatty acyl-[ACP] + malonyl-[ACP] + H(+) = a 3-oxoacyl-[ACP] + holo-[ACP] + CO2
- CaiA, Acyl-CoA dehydrogenase (COG1960; EC 1.3.99.-): NEA10_RS03445 (WP_252663825.1, 355 aa)
- AcpP, Acyl carrier protein (COG0236): NEA10_RS18265 (WP_252662767.1, 84 aa)
Not found in this genome: PaaJ (COG0183), FadB (COG1250), CaiD (COG1024)
